L-tryptophan biosynthesis in Bacteroides intestinalis

Class: Amino-acid biosynthesis. Proteins placed by automatic annotation (unreviewed entries).

Sub-pathway: L-tryptophan from chorismate
Step 2 of 5: anthranilate phosphoribosyltransferase (EC 2.4.2.18). Genes: trpD (EAJ06_11945, A0A3E4L0M1)
  N-(5-phospho-beta-D-ribosyl)anthranilate + diphosphate = 5-phospho-alpha-D-ribose 1-diphosphate + anthranilate [RHEA:11768]
Step 3 of 5: phosphoribosylanthranilate isomerase (EC 5.3.1.24). Genes: trpF (EAJ06_11935, A0A414L420)
  N-(5-phospho-beta-D-ribosyl)anthranilate = 1-(2-carboxyphenylamino)-1-deoxy-D-ribulose 5-phosphate [RHEA:21540]
Step 4 of 5: indole-3-glycerol-phosphate synthase (EC 4.1.1.48). Genes: trpC (EAJ06_11940, A0A3E4IHU6)
  1-(2-carboxyphenylamino)-1-deoxy-D-ribulose 5-phosphate + H(+) = (1S,2R)-1-C-(indol-3-yl)glycerol 3-phosphate + CO2 + H2O [RHEA:23476]
Step 5 of 5: tryptophan synthase (EC 4.2.1.20). Genes: trpB (EAJ06_01795, A0A3E4IAD5), trpA (EAJ06_11930, A0A3E4IHI4), trpB (EAJ06_11960, A0A4Q5HD24)
  (1S,2R)-1-C-(indol-3-yl)glycerol 3-phosphate + L-serine = D-glyceraldehyde 3-phosphate + L-tryptophan + H2O [RHEA:10532]
